Pathway: Ubiquinone and other terpenoid-quinone biosynthesis - Microbacterium azadirachtae
KEGG pathway maza00130
Organism: Microbacterium azadirachtae (Prokaryotes > Bacteria > Actinomycetota > Microbacterium)
Derived from the reference map by orthology, which does not show that the pathway is active here.
Class: Metabolism > Metabolism of cofactors and vitamins

Ubiquinone (UQ), also called coenzyme Q, and plastoquinone (PQ) are electron carriers in oxidative phosphorylation and photosynthesis, respectively. The quinoid nucleus of ubiquinone is derived from the shikimate pathway; 4-hydroxybenzoate is directly formed from chorismate in bacteria, while it can be formed from either chorismate or tyrosine in yeast. The following biosynthesis of terpenoid moiety involves reactions of prenylation, decarboxylation, and three hydroxylations alternating with three methylations. The order of these reactions are somewhat different between bacteria and yeast. Phylloquinone (vitamin K1), menaquinone (vitamin K2), and tocopherol (vitamin E) are fat-soluble vitamins. Phylloquinone is a compound present in all photosynthetic plants serving as a cofactor for photosystem I-mediated electron transport. Menaquinone is an obligatory component of the electron-transfer pathway in bacteria.

Menaquinone biosynthesis, chorismate (+ polyprenyl-PP) => menaquinol (module M00116, partly present):
Step 1: Chorismate <=> Isochorismate (R01717, EC 5.4.4.2). Catalysed by menaquinone-specific isochorismate synthase: NFX31_14025.
Step 2: Isochorismate => 2-Succinyl-5-enolpyruvyl-6-hydroxy-3-cyclohexene-1-carboxylate. Isochorismate + 2-Oxoglutarate <=> 2-Succinyl-5-enolpyruvyl-6-hydroxy-3-cyclohexene-1-carboxylate + CO2 (R08165, EC 2.2.1.9). Catalysed by 2-succinyl-5-enolpyruvyl-6-hydroxy-3-cyclohexene-1-carboxylate synthase: menD (NFX31_14035).
Step 3: 2-Succinyl-5-enolpyruvyl-6-hydroxy-3-cyclohexene-1-carboxylate => (1R,6R)-6-Hydroxy-2-succinylcyclohexa-2,4-diene-1-carboxylate. Reaction R08166. No gene is listed for this step.
Step 4: (1R,6R)-6-Hydroxy-2-succinylcyclohexa-2,4-diene-1-carboxylate => 2-Succinylbenzoate. 2-Succinylbenzoate + H2O <=> (1R,6R)-6-Hydroxy-2-succinylcyclohexa-2,4-diene-1-carboxylate (R04031, EC 4.2.1.113). Catalysed by o-succinylbenzoate synthase: NFX31_03690.
Step 5: 2-Succinylbenzoate => 2-Succinylbenzoyl-CoA. ATP + 2-Succinylbenzoate + CoA <=> AMP + Diphosphate + 2-Succinylbenzoyl-CoA (R04030, EC 6.2.1.26). Catalysed by o-succinylbenzoate---CoA ligase: NFX31_03710.
Step 6: 2-Succinylbenzoyl-CoA <=> 1,4-Dihydroxy-2-naphthoyl-CoA. 2-Succinylbenzoyl-CoA <=> 1,4-Dihydroxy-2-naphthoyl-CoA + H2O (R07263, EC 4.1.3.36). Catalysed by naphthoate synthase: NFX31_03705.
Step 7: 1,4-Dihydroxy-2-naphthoyl-CoA => 1,4-Dihydroxy-2-naphthoate. Reaction R07262. No gene is listed for this step.
Step 8: 1,4-Dihydroxy-2-naphthoate + all-trans-Polyprenyl diphosphate => Demethylmenaquinol. all-trans-Polyprenyl diphosphate + 1,4-Dihydroxy-2-naphthoate <=> Demethylmenaquinol + Diphosphate + CO2 (R10757, EC 2.5.1.74). Catalysed by 1,4-dihydroxy-2-naphthoate polyprenyltransferase: NFX31_03635.
Step 9: Demethylmenaquinol => Menaquinol. Demethylmenaquinol + S-Adenosyl-L-methionine <=> Menaquinol + S-Adenosyl-L-homocysteine (R09736, EC 2.1.1.163). Catalysed by demethylmenaquinone methyltransferase / 2-methoxy-6-polyprenyl-1,4-benzoquinol methylase: NFX31_14015.

Further reactions:
2-Methoxy-6-all-trans-polyprenyl-1,4-benzoquinol => 5-Methoxy-2-methyl-3-(all-trans-polyprenyl)benzene-1,4-diol. S-Adenosyl-L-methionine + 2-Methoxy-6-all-trans-polyprenyl-1,4-benzoquinol <=> S-Adenosyl-L-homocysteine + 5-Methoxy-2-methyl-3-(all-trans-polyprenyl)benzene-1,4-diol (R09737, EC 2.1.1.201). Catalysed by demethylmenaquinone methyltransferase / 2-methoxy-6-polyprenyl-1,4-benzoquinol methylase: NFX31_14015.
Phylloquinone => Phylloquinol. Phylloquinone + NADH + H+ <=> Phylloquinol + NAD+ (R03816, EC 1.6.5.2). Catalysed by NAD(P)H dehydrogenase (quinone): NFX31_02320.
Menaquinone => Menaquinol. Menaquinone + H+ + NADH <=> Menaquinol + NAD+ (R02964, EC 1.6.5.2). Catalysed by NAD(P)H dehydrogenase (quinone): NFX31_02320.
2-Polyprenyl-6-methoxy-1,4-benzoquinone + S-Adenosyl-L-methionine <=> 2-Polyprenyl-3-methyl-6-methoxy-1,4-benzoquinone + S-Adenosyl-L-homocysteine (R08774). Catalysed by demethylmenaquinone methyltransferase / 2-methoxy-6-polyprenyl-1,4-benzoquinol methylase: NFX31_14015.

Compounds on the reference map, across all species:
L-Tyrosine; 4-Hydroxybenzoate; p-Coumaroyl-CoA; Chorismate; Geranyl diphosphate; Geranylgeranyl diphosphate; Ubiquinol; trans-Cinnamate; Homogentisate; 4-Coumarate; Menaquinone; Isochorismate; 3-(4-Hydroxyphenyl)pyruvate; Phylloquinone; alpha-Tocopherol; gamma-Tocopherol; 2-Succinylbenzoate; 4-Hydroxybenzoyl-CoA; 2-Succinylbenzoyl-CoA; Phylloquinol; 1,4-Dihydroxy-2-naphthoate; (R)-3-(4-Hydroxyphenyl)lactate; 4-(beta-D-Glucosyloxy)benzoate; all-trans-Nonaprenyl diphosphate; Phytyl diphosphate; 2-Polyprenylphenol; (1R,6R)-6-Hydroxy-2-succinylcyclohexa-2,4-diene-1-carboxylate; Menaquinol; all-trans-Polyprenyl diphosphate; 4-Hydroxy-3-polyprenylbenzoate; Vitamin K1 epoxide; Spirodilactone; Geranylhydroquinone; 2-Phytyl-1,4-naphthoquinone; delta-Tocopherol; beta-Tocopherol; alpha-Tocotrienol; beta-Tocotrienol; gamma-Tocotrienol; delta-Tocotrienol; 1,4-Dihydroxy-2-naphthoyl-CoA; 2-Methyl-6-phytylquinol; 2,3-Dimethyl-5-phytylquinol; 2-Succinyl-5-enolpyruvyl-6-hydroxy-3-cyclohexene-1-carboxylate; Plastoquinol-9; Futalosine; Dehypoxanthine futalosine; Cyclic dehypoxanthine futalosine; 1,4-Dihydroxy-6-naphthoate; Shikonin; 2-Polyprenyl-6-hydroxyphenol; 2-Polyprenyl-6-methoxyphenol; 3,4-Dihydroxy-5-polyprenylbenzoate; 3-Methoxy-4-hydroxy-5-polyprenylbenzoate; 2-Methyl-6-solanyl-1,4-benzoquinol; Geranyl-hydroxybenzoate; 3''-Hydroxy-geranylhydroquinone; Deoxyshikonin; Dihydroechinofuran; Dihydroshikonofuran; Demethylmenaquinol; 2-Methoxy-6-all-trans-polyprenyl-1,4-benzoquinol; 5-Methoxy-2-methyl-3-(all-trans-polyprenyl)benzene-1,4-diol; 2,3-Epoxymenaquinone; 6-Geranylgeranyl-2-methylbenzene-1,4-diol; 6-Geranylgeranyl-2,3-dimethylbenzene-1,4-diol; 3-[(1-Carboxyvinyl)oxy]benzoate; 6-Amino-6-deoxyfutalosine; Demethylphylloquinol; 3-Demethylubiquinol; 2-Carboxy-1,4-naphthoquinone

Related pathways:
Oxidative phosphorylation; Phenylalanine, tyrosine and tryptophan biosynthesis; Terpenoid backbone biosynthesis
